Phospholipid metabolism in Arcicella aurantiaca

Class: Lipid metabolism. Proteins placed by automatic annotation (unreviewed entries).

Member: acyl phosphate:glycerol-3-phosphate acyltransferase (EC 2.3.1.275). Genes: plsY (LV89_04090, A0A316DJU3)
  an acyl phosphate + sn-glycerol 3-phosphate = a 1-acyl-sn-glycero-3-phosphate + phosphate [RHEA:34075]
Member: phosphate acyltransferase (EC 2.3.1.274). Genes: plsX (LV89_02625, A0A316E6U1)
  a fatty acyl-[ACP] + phosphate = an acyl phosphate + holo-[ACP] [RHEA:42292]
